# Circadian rhythm - fly - Sarcophilus harrisii (Tasmanian devil)
KEGG pathway shr04711
Organism: Sarcophilus harrisii (Tasmanian devil) (Eukaryotes > Animals > Mammals > other Metatheria)
Projected from a reference pathway through KEGG orthologs, so not all of it need apply to this organism.
Class: Organismal Systems > Environmental adaptation

Interactions and regulation (reference wiring, genes placed by orthology):
* Key: -> activation, -| inhibition, => induced expression, =| repressed expression, --- binding, -+- dissociation, ..> indirect effect, -/- lost interaction, ... state change.
* CSNK1E phosphorylates PER2
* PER2 -> the complex of CSNK1E + PER2
* the complex of CSNK1E + PER2 ... the complex of CSNK1E + PER2
* the complex of CSNK1E + PER2 ... the complex of CSNK1E + PER2
* the complex of CSNK1E + PER2 -| the complex of BMAL1 + CLOCK
* the complex of BMAL1 + CLOCK => PER2; HLF
* HLF => CLOCK; BMAL1
* the complex of LSM12 + ATXN2L/ATXN2 -> PER2 (indirect effect)

Genes:
* CLOCK (100928316): circadian locomoter output cycles protein kaput isoform X1 [K02223; EC 2.3.1.48]
* BMAL1 (100919799): aryl hydrocarbon receptor nuclear translocator-like protein 1 isoform X1 [K02296]
* PER2 (100918743): period circadian protein homolog 2 isoform X1 [K02633]
* GSK3B (100920192): glycogen synthase kinase-3 beta isoform X1 [K03083; EC 2.7.11.26]
* CSNK1E (100915794): casein kinase I isoform X1 [K08960; EC 2.7.11.1]
* HLF (100923694): hepatic leukemia factor isoform X2 [K09057]
* ATXN2L (100918446): ataxin-2-like protein isoform X2 [K23625]
* ATXN2 (100919478): ataxin-2 isoform X1 [K23625]
* LSM12 (100929928): protein LSM12 [K23643]
